AGORA2 Bacteroides fragilis str 3397 T10: Inositol phosphate metabolism
Organism: Bacteroides fragilis str 3397 T10
5 reactions and 4 genes.

reaction | equation | compartment | EC | gene rule | PMID
MI1PI: Myo-inositol-1-phosphate isomerase | 1D-myo-inositol 1-phosphate(2-) <-> D-Glucose 6-phosphate | cytosol | 5.5.1.4 | Bacteroides_fragilis_str_3397_T10.RAST.CDS.1610 | -
MI1PP: Myo-Inositol 1-Phosphatase | H2O + 1D-myo-inositol 1-phosphate(2-) -> myo-inositol + phosphate | cytosol | 3.1.3.25 | Bacteroides_fragilis_str_3397_T10.RAST.CDS.579 | -
INS2D: inositol 2 dehydrogenase | myo-inositol + NAD+ -> 2-Inosose + H+ + NADH | cytosol | 1.1.1.18 | Bacteroides_fragilis_str_3397_T10.RAST.CDS.3575 or Bacteroides_fragilis_str_3397_T10.RAST.CDS.3549 | -
MI3PP: Myo-Inositol 3-Phosphatase | H2O + 1D-myo-inositol 3-phosphate(2-) -> myo-inositol + phosphate | cytosol | 3.1.3.25 | Bacteroides_fragilis_str_3397_T10.RAST.CDS.579 | -
MI4PP: Myo-Inositol 4-Phosphatase | H2O + 1D-myo-inositol 4-phosphate(2-) -> myo-inositol + phosphate | cytosol | 3.1.3.25 | Bacteroides_fragilis_str_3397_T10.RAST.CDS.579 | -